TCA cycle in Lactococcus lactis sub lactis Il1403

Genome GCF_000006865.1 (Bacilli); 5 of 16 orthologous groups present.

- GltA, Citrate synthase (COG0372; EC 2.3.3.16): L_RS03585 (WP_123174238.1, 441 aa)
  oxaloacetate + acetyl-CoA + H2O = citrate + CoA + H(+)
- AcnA, Aconitase A (COG1048; EC 4.2.1.3): L_RS03590 (WP_010905500.1, 848 aa)
  citrate = D-threo-isocitrate
- Icd, Isocitrate dehydrogenase (COG0538; EC 1.1.1.42): L_RS03595 (WP_010905501.1, 412 aa)
  D-threo-isocitrate + NADP(+) = 2-oxoglutarate + CO2 + NADPH
- SdhA, Succinate dehydrogenase, flavoprotein subunit (COG1053; EC 1.3.5.1): L_RS05900 (WP_003132064.1, 502 aa)
  a quinone + succinate = fumarate + a quinol
- Mdh, Malate dehydrogenase (COG0039; EC 1.1.1.37): L_RS01970 (WP_003131609.1, 314 aa), L_RS05920 (WP_010905773.1, 323 aa), L_RS06975 (WP_003131075.1, 325 aa)
  (S)-malate + NAD(+) = oxaloacetate + NADH + H(+)
Not found in this genome: AcnB (COG1049), IcdM (COG2838), LeuB (COG0473), SucA (COG0567), SucD (COG0074), SucC (COG0045), SdhB/FrdB (COG0479), TtdA (COG1951), FumA (COG1838), FumC (COG0114), AllD (COG2055)
